Organism: Aquilegia oxysepala
Source: MapMan bin assignment (PLAZA 5.0)

Component EAF1 (2):
Aqoxy6G02008, Aqoxy5G01107_Aqoxy5G01108

Component TRA1 (1):
Aqoxy5G01784

MapMan bin: Chromatin organisation > post-translational histone modification > histone acetylation > NuA4 histone acetyltransferase complex > assembly platform
Identifier: 12.3.1.1.2
Parent bin: Chromatin organisation > post-translational histone modification > histone acetylation > NuA4 histone acetyltransferase complex
Child terms with annotated genes: Chromatin organisation > post-translational histone modification > histone acetylation > NuA4 histone acetyltransferase complex > assembly platform > platform component EAF1 (2); Chromatin organisation > post-translational histone modification > histone acetylation > NuA4 histone acetyltransferase complex > assembly platform > assembly platform component TRA1 (1)
